A KEGG organism pathway
Organism: Marinomonas sp. MWYL1 (Prokaryotes > Bacteria > other Gammaproteobacteria > Marinomonas)
Genes are placed on KEGG's reference pathway by orthology. The organism may not use every step.

[Reactions]
  Palmitoyl-CoA => Hexadecanoic acid. Palmitoyl-CoA + H2O <=> CoA + Hexadecanoic acid (R01274, EC 3.1.2.2, 3.1.2.20, 3.1.2.-). Catalysed by acyl-CoA thioesterase I: Mmwyl1_2207; acyl-CoA thioesterase II: Mmwyl1_1316; acyl-CoA thioesterase: Mmwyl1_3235.

The pathway described above: Biosynthesis of unsaturated fatty acids - Marinomonas sp. MWYL1
KEGG pathway mmw01040
Class: Metabolism > Lipid metabolism
